Lysosome - Gleimia europaea
KEGG pathway geu04142
Organism: Gleimia europaea (Prokaryotes > Bacteria > Actinomycetota > Gleimia)
Projected from a reference pathway through KEGG orthologs, so not all of it need apply to this organism.
Class: Cellular Processes > Transport and catabolism

Lysosomes are membrane-delimited organelles in animal cells serving as the cell's main digestive compartment to which all sorts of macromolecules are delivered for degradation. They contain more than 40 hydrolases in an acidic environment (pH of about 5). After synthesis in the ER, lysosomal enzymes are decorated with mannose-6-phosphate residues, which are recognized by mannose-6-phosphate receptors in the trans-Golgi network. They are packaged into clathrin-coated vesicles and are transported to late endosomes. Substances for digestion are acquired by the lysosomes via a series of processes including endocytosis, phagocytosis, and autophagy.

Genes:
* CJ185_001290: family 20 glycosylhydrolase [K12373; EC 3.2.1.52]
* CJ185_009270: exo-alpha-sialidase [K01186; EC 3.2.1.18]
